Vesicle trafficking > post-Golgi trafficking > clathrin coated vesicle (CCV) machinery > TPLATE cargo co-adaptor complex > component TASH3
Lonicera japonica, MapMan bin assignment (PLAZA 5.0)

Identifier: 22.3.1.7.5
Parent bin: Vesicle trafficking > post-Golgi trafficking > clathrin coated vesicle (CCV) machinery > TPLATE cargo co-adaptor complex

Genes assigned to this bin (2):
- Lju50C19G3
- Lj5A798G49
